H2BC5: predicted functional interactions
Reactome functional interaction network. Organism: Homo sapiens.

H2BC5 has a predicted functional interaction (classifier score) with H2AC20 (0.89), H2AC21 (0.89), H2AJ (0.90), H2BC3 (0.92).